Organism: Ceratophyllum demersum
Source: MapMan bin assignment (PLAZA 5.0)

Genes assigned to this bin (5):
CDE02G3936, CDE04G2821, CDE05G2114, CDE05G3324, CDE06G0344

MapMan bin: Carbohydrate metabolism > nucleotide sugar biosynthesis > GDP-L-fucose biosynthesis > de novo biosynthesis > GDP-D-mannose 4,6-dehydratase (MUR1)
Identifier: 3.13.2.1.1
Parent bin: Carbohydrate metabolism > nucleotide sugar biosynthesis > GDP-L-fucose biosynthesis > de novo biosynthesis
